MapMan bin: Nucleotide metabolism > purines > catabolism > NSH1-NSH2 nucleoside hydrolase heterodimer
Species: Ananas comosus
Database: MapMan bin assignment (PLAZA 5.0)
Identifier: 6.1.5.3
Parent bin: Nucleotide metabolism > purines > catabolism
Child terms with annotated genes: Nucleotide metabolism > purines > catabolism > NSH1-NSH2 nucleoside hydrolase heterodimer > component NSH1 (1); Nucleotide metabolism > purines > catabolism > NSH1-NSH2 nucleoside hydrolase heterodimer > component NSH2 (1)

Nucleotide metabolism > purines > catabolism > NSH1-NSH2 nucleoside hydrolase heterodimer > component NSH1 (1):
- LOC109710551 (probable uridine nucleosidase 1)

Nucleotide metabolism > purines > catabolism > NSH1-NSH2 nucleoside hydrolase heterodimer > component NSH2 (1):
- Aco003427
